Organism: Glycine max
Source: MapMan bin assignment (MapMan store resource 533)

Genes assigned to this bin (1):
- LOC100778001 (nuclear pore complex protein GP210)

MapMan bin: Protein translocation > nucleus > nuclear pore complex (NPC) > transmembrane ring > nucleoporin (GP210)
Identifier: 23.5.1.4.1
Parent bin: Protein translocation > nucleus > nuclear pore complex (NPC) > transmembrane ring
